Pathway: Ubiquinone and other terpenoid-quinone biosynthesis - Rissa tridactyla (black-legged kittiwake)
KEGG pathway rtd00130
Organism: Rissa tridactyla (black-legged kittiwake) (Eukaryotes > Animals > Birds > other Neoaves)
The steps and any description are KEGG's general ones. This genome's genes are matched to them by orthology.
Class: Metabolism > Metabolism of cofactors and vitamins

Ubiquinone (UQ), also called coenzyme Q, and plastoquinone (PQ) are electron carriers in oxidative phosphorylation and photosynthesis, respectively. The quinoid nucleus of ubiquinone is derived from the shikimate pathway; 4-hydroxybenzoate is directly formed from chorismate in bacteria, while it can be formed from either chorismate or tyrosine in yeast. The following biosynthesis of terpenoid moiety involves reactions of prenylation, decarboxylation, and three hydroxylations alternating with three methylations. The order of these reactions are somewhat different between bacteria and yeast. Phylloquinone (vitamin K1), menaquinone (vitamin K2), and tocopherol (vitamin E) are fat-soluble vitamins. Phylloquinone is a compound present in all photosynthetic plants serving as a cofactor for photosystem I-mediated electron transport. Menaquinone is an obligatory component of the electron-transfer pathway in bacteria.

Ubiquinone biosynthesis, eukaryotes, 4-hydroxybenzoate + polyprenyl-PP => ubiquinone (module M00128, complete in this genome):
Step 1: 4-Hydroxybenzoate + all-trans-Polyprenyl diphosphate => 4-Hydroxy-3-polyprenylbenzoate. all-trans-Polyprenyl diphosphate + 4-Hydroxybenzoate <=> 4-Hydroxy-3-polyprenylbenzoate + Diphosphate (R05000, EC 2.5.1.39). Catalysed by 4-hydroxybenzoate polyprenyltransferase: COQ2 (128910236).
Step 2: 4-Hydroxy-3-polyprenylbenzoate => 3,4-Dihydroxy-5-polyprenylbenzoate. 4-Hydroxy-3-polyprenylbenzoate + 2 Reduced [2Fe-2S] ferredoxin + Oxygen + 2 H+ <=> 3,4-Dihydroxy-5-polyprenylbenzoate + 2 Oxidized [2Fe-2S] ferredoxin + H2O (R08770, EC 1.14.15.45). Catalysed by 4-hydroxy-3-polyprenylbenzoate 5-hydroxylase / 2-methoxy-6-polyprenylphenol 4-hydroxylase: COQ6 (128908617).
Step 3: 3,4-Dihydroxy-5-polyprenylbenzoate => 3-Methoxy-4-hydroxy-5-polyprenylbenzoate. 3,4-Dihydroxy-5-polyprenylbenzoate + S-Adenosyl-L-methionine <=> 3-Methoxy-4-hydroxy-5-polyprenylbenzoate + S-Adenosyl-L-homocysteine (R08771, EC 2.1.1.114). Catalysed by polyprenyldihydroxybenzoate methyltransferase / 3-demethylubiquinol 3-O-methyltransferase: COQ3 (128907574).
Step 4: 3-Methoxy-4-hydroxy-5-polyprenylbenzoate => 2-Polyprenyl-6-methoxyphenol. 3-Methoxy-4-hydroxy-5-polyprenylbenzoate <=> 2-Polyprenyl-6-methoxyphenol + CO2 (R08772, EC 4.1.1.130). Catalysed by 4-hydroxy-3-methoxy-5-polyprenylbenzoate decarboxylase: COQ4 (128917484).
Step 5: 2-Polyprenyl-6-methoxyphenol => 2-Methoxy-6-all-trans-polyprenyl-1,4-benzoquinol. 2-Polyprenyl-6-methoxyphenol + 2 Reduced [2Fe-2S] ferredoxin + Oxygen + 2 H+ <=> 2-Methoxy-6-all-trans-polyprenyl-1,4-benzoquinol + 2 Oxidized [2Fe-2S] ferredoxin + H2O (R13426, EC 1.14.15.46). Catalysed by 4-hydroxy-3-polyprenylbenzoate 5-hydroxylase / 2-methoxy-6-polyprenylphenol 4-hydroxylase: COQ6.
Step 6: 2-Methoxy-6-all-trans-polyprenyl-1,4-benzoquinol => 5-Methoxy-2-methyl-3-(all-trans-polyprenyl)benzene-1,4-diol. S-Adenosyl-L-methionine + 2-Methoxy-6-all-trans-polyprenyl-1,4-benzoquinol <=> S-Adenosyl-L-homocysteine + 5-Methoxy-2-methyl-3-(all-trans-polyprenyl)benzene-1,4-diol (R09737, EC 2.1.1.201). Catalysed by 2-methoxy-6-polyprenyl-1,4-benzoquinol methylase: COQ5 (128916991).
Step 7: 5-Methoxy-2-methyl-3-(all-trans-polyprenyl)benzene-1,4-diol <=> 2-Polyprenyl-3-methyl-6-methoxy-1,4-benzoquinone. Reaction R13456. No gene is listed for this step.
Step 8: 2-Polyprenyl-3-methyl-6-methoxy-1,4-benzoquinone => 2-Polyprenyl-3-methyl-5-hydroxy-6-methoxy-1,4-benzoquinone. 2-Polyprenyl-3-methyl-6-methoxy-1,4-benzoquinone + NADH + Oxygen <=> 2-Polyprenyl-3-methyl-5-hydroxy-6-methoxy-1,4-benzoquinone + NAD+ + H2O (R13408, EC 1.14.13.253). Catalysed by 3-demethoxyubiquinone 3-hydroxylase (NADH): COQ7 (128914267).
Step 9: 2-Polyprenyl-3-methyl-5-hydroxy-6-methoxy-1,4-benzoquinone <=> Ubiquinone. 2-Polyprenyl-3-methyl-5-hydroxy-6-methoxy-1,4-benzoquinone + S-Adenosyl-L-methionine <=> Ubiquinone + S-Adenosyl-L-homocysteine (R08781, EC 2.1.1.64). Catalysed by polyprenyldihydroxybenzoate methyltransferase / 3-demethylubiquinol 3-O-methyltransferase: COQ3.

Further reactions:
* 5-Methoxy-2-methyl-3-(all-trans-polyprenyl)benzene-1,4-diol => 3-Demethylubiquinol. 5-Methoxy-2-methyl-3-(all-trans-polyprenyl)benzene-1,4-diol + Reduced acceptor + Oxygen <=> 3-Demethylubiquinol + Acceptor + H2O (R12067, EC 1.14.99.60). Catalysed by 3-demethoxyubiquinol 3-hydroxylase: COQ7.
* Phylloquinol => Vitamin K1 epoxide. Gla protein + Vitamin K1 epoxide + H2O <=> Gla protein precursor + Phylloquinol + CO2 + Oxygen (R05144, EC 4.1.1.90). Catalysed by vitamin K-dependent gamma-carboxylase: GGCX (128900144).
* Vitamin K1 epoxide => Phylloquinone. Phylloquinone + Oxidized dithiothreitol + H2O <=> Vitamin K1 epoxide + Dithiothreitol (R03511, EC 1.17.4.4). Catalysed by vitamin-K-epoxide reductase (warfarin-sensitive): 128903532, VKORC1L1 (128912790).
* Links 2-Polyprenyl-3-methyl-6-methoxy-1,4-benzoquinone and 2-Polyprenyl-3-methyl-5-hydroxy-6-methoxy-1,4-benzoquinone. 2-Polyprenyl-3-methyl-6-methoxy-1,4-benzoquinone + Reduced acceptor + Oxygen <=> 2-Polyprenyl-3-methyl-5-hydroxy-6-methoxy-1,4-benzoquinone + Acceptor + H2O (R08775, EC 1.14.13.-). Catalysed by 3-demethoxyubiquinol 3-hydroxylase: COQ7.
* Menaquinol => 2,3-Epoxymenaquinone. 2,3-Epoxymenaquinone + Gla protein + H2O <=> Menaquinol + Gla protein precursor + CO2 + Oxygen (R09991, EC 4.1.1.90). Catalysed by vitamin K-dependent gamma-carboxylase: GGCX.
* 2,3-Epoxymenaquinone => Menaquinone. 2,3-Epoxymenaquinone + Dithiothreitol <=> Menaquinone + Oxidized dithiothreitol + H2O (R09992, EC 1.17.4.4). Catalysed by vitamin-K-epoxide reductase (warfarin-sensitive): 128903532, VKORC1L1.
* L-Tyrosine => 3-(4-Hydroxyphenyl)pyruvate. L-Tyrosine + 2-Oxoglutarate <=> 3-(4-Hydroxyphenyl)pyruvate + L-Glutamate (R00734, EC 2.6.1.5). Catalysed by tyrosine aminotransferase: TAT (128908326).
* 3-(4-Hydroxyphenyl)pyruvate => Homogentisate. 3-(4-Hydroxyphenyl)pyruvate + Oxygen <=> Homogentisate + CO2 (R02521, EC 1.13.11.27). Catalysed by 4-hydroxyphenylpyruvate dioxygenase: HPD (128917166).
* 2-Hexaprenyl-3-methyl-5-hydroxy-6-methoxy-1,4-benzoquinone => Ubiquinone. 2-Hexaprenyl-3-methyl-5-hydroxy-6-methoxy-1,4-benzoquinone + S-Adenosyl-L-methionine <=> Ubiquinone-6 + S-Adenosyl-L-homocysteine (R02175, EC 2.1.1.64). Catalysed by polyprenyldihydroxybenzoate methyltransferase / 3-demethylubiquinol 3-O-methyltransferase: COQ3.
* S-Adenosyl-L-methionine + 3-Demethylubiquinone-9 <=> S-Adenosyl-L-homocysteine + Ubiquinone-9 (R07235, EC 2.1.1.64). Catalysed by polyprenyldihydroxybenzoate methyltransferase / 3-demethylubiquinol 3-O-methyltransferase: COQ3.
* 2-Polyprenyl-6-methoxyphenol + Oxygen <=> 2-Polyprenyl-6-methoxy-1,4-benzoquinone + H2O (R08773, EC 1.14.13.-). Catalysed by 4-hydroxy-3-polyprenylbenzoate 5-hydroxylase / 2-methoxy-6-polyprenylphenol 4-hydroxylase: COQ6.
* 2-Polyprenyl-6-methoxy-1,4-benzoquinone + S-Adenosyl-L-methionine <=> 2-Polyprenyl-3-methyl-6-methoxy-1,4-benzoquinone + S-Adenosyl-L-homocysteine (R08774). Catalysed by 2-methoxy-6-polyprenyl-1,4-benzoquinol methylase: COQ5.

Modules complete in this genome:
* Ubiquinone biosynthesis, eukaryotes, 4-hydroxybenzoate + polyprenyl-PP => ubiquinone (M00128)
